Organism: Eudyptes chrysocome. Proteins placed by automatic annotation (unreviewed entries).

Member: 4-hydroxybenzoate polyprenyltransferase (EC 2.5.1.39). Genes: UBIAD1 (FQV12_0010568, A0A8J4NR18)
  menadiol + (2E,6E,10E)-geranylgeranyl diphosphate = menaquinol-4 + diphosphate [RHEA:74083]
  all-trans-decaprenyl diphosphate + 4-hydroxybenzoate = 4-hydroxy-3-(all-trans-decaprenyl)benzoate + diphosphate [RHEA:44564]

Pathway: menaquinone biosynthesis (quinol/quinone metabolism) in Eudyptes chrysocome.
